Xylan Metabolism in Bifidobacterium subtile LMG 11597
Subsystem of EMBL GEMs Bifidobacterium subtile LMG 11597, a genome-scale metabolic model of Bifidobacterium subtile LMG 11597. It holds 4 reactions and 2 genes.
The model file names no subsystems; reactions are grouped by the subsystem or pathway that their identifiers have in BiGG, VMH, KEGG or MetaCyc, so a group may be only a fragment of its pathway.

reaction | equation | compartment | EC | gene rule | PMID
Alpha-glucuronidase, de-branching xylan | H2O + Xylan (4 backbone units, 1 glcur side chain) <=> D-Glucuronate + Xylotetraose | cytosol | - | - | -
Exo-xylosidase | 3 H2O + Xylotetraose <=> 4 D-Xylose | cytosol | - | WP_024463814.1 or WP_024464602.1 | -
Exo-xylosidase | 2 H2O + Xylotriose <=> 3 D-Xylose | cytosol | - | WP_024463814.1 or WP_024464602.1 | -
Exo-xylosidase | H2O + Xylobiose <=> 2 D-Xylose | cytosol | - | WP_024463814.1 or WP_024464602.1 | -

Genes: WP_024463814.1, WP_024464602.1